# Galactose metabolism - Palaeococcus pacificus
KEGG pathway ppac00052
Organism: Palaeococcus pacificus (Prokaryotes > Archaea > Methanobacteriota > Palaeococcus)
The steps and any description are KEGG's general ones. This genome's genes are matched to them by orthology.
Class: Metabolism > Carbohydrate metabolism

UDP-Gal biosynthesis, Gal => UDP-Gal (module M00554, complete in this genome):
1) alpha-D-Galactose => alpha-D-Galactose 1-phosphate. ATP + alpha-D-Galactose <=> ADP + alpha-D-Galactose 1-phosphate (R01092, EC 2.7.1.6). Catalysed by galactokinase: PAP_04120.
2) alpha-D-Galactose 1-phosphate <=> UDP-alpha-D-galactose. UDP-glucose + alpha-D-Galactose 1-phosphate <=> D-Glucose 1-phosphate + UDP-alpha-D-galactose (R00955, EC 2.7.7.12). Catalysed by UDPglucose--hexose-1-phosphate uridylyltransferase: PAP_04155.

Further reactions:
* UDP-alpha-D-galactose <=> UDP-glucose. UDP-glucose <=> UDP-alpha-D-galactose (R00291, EC 5.1.3.2). Catalysed by UDP-glucose 4-epimerase: PAP_09875.
* D-Glucose 1-phosphate <=> alpha-D-Glucose 6-phosphate (R00959, EC 5.4.2.2). Catalysed by phosphomannomutase / phosphoglucomutase: PAP_01450.

Modules complete in this genome:
* UDP-Gal biosynthesis, Gal => UDP-Gal (M00554)
